Multi-process regulation > Rop-GTPase regulatory system > ROP-activating protein (RopGAP)
Vanilla planifolia, MapMan bin assignment (PLAZA 5.0)

Identifier: 27.4.2
Parent bin: Multi-process regulation > Rop-GTPase regulatory system

Genes assigned to this bin (10):
HPP92_009636, HPP92_009744, HPP92_011332, HPP92_011828, HPP92_013980, HPP92_015076, HPP92_022243, HPP92_024800, HPP92_024810, HPP92_024811
